soybean saponin I biosynthesis

Organism: Humulus lupulus
Source: HopCyc enzyme list, placed on PMN pathways by enzyme name (computationally predicted pathway/genome database)

Identifier: PWY-5203
Pathway class: Triterpenoid Biosynthesis
Linked pathways: (3S)-2,3-epoxy-2,3-dihydrosqualene -> α-amyrin biosynthesis -> lupeol biosynthesis -> epoxysqualene biosynthesis
Evidence in the reference record: computational

Summary (from the reference record of this pathway):
General background: Saponins are glycosides of triterpenoid (this pathway) or steroidal aglycones (phytosterol biosynthesis (plants)) with a varying number of sugar side chains. Saponins are especially enriched in plant epidermal cells forming a protective surfactant that forms a soapy froth when mixed with water [PMID 12188349]. Found among a wide variety of plants legumes constitute a major source of saponins [PMID 12644640]. The saponins isolated from soybean and other legumes, also referred to as soyasaponins, are derived from triterpenoid aglycones such as soyasapogenol A, B, E, medicagenic acid, hederagenin and bayogenin which have been identified through metabolic profiling [PMID 11830145]. Saponins possess a number of biological activities that have been intensively investigated over the last few decades. Extracts of plants rich on saponins have been demonstrated to have allelopathic, antiflammatory, hemolytic, cholesterol lowering [PMID 10540988] and anticancer properties [PMID 15134504] but are also known to reduce the digestibility in ruminants [PMID 8726748] [PMID 10552705] and to be generally toxic to cold blooded animals and insects. The diversity in conjugation of saponins increases the biological activity of those compounds compared to their aglycone (sapogenin) complements [PMID 11344312]. In addition, saponin has been successfully tested as a cleaning agent for remediation of heavy metal contaminated soils [PMID 12365835]. However, the physiological significance of saponins in plants remains poorly understood and requires further research. About the pathway: The first committed step in the biosynthesis of triterpenoid saponins is the cyclization of 2,3-oxidosqualene, a common intermediate in the biosynthesis of terpenoids that marks both a branching point for phytosterols and triterpenoid biosyntheses [PMID 11510484] and primary (sterols) and secondary (triterpenoids) metabolism [PMID 9746369]. The reaction is carried out by a specific oxidosqualene cyclase (OSC), i.e. β-amyrin synthase (bAS) that catalyzes the formation of β-amyrin and is inducible upon treatment with methyljasmonate [PMID 12721381]. β-amyrin is the central compound that represents another branch point in the saponin biosynthesis and can be converted into at least five different triterpenoid aglycones in legumes [PMID 12492844].The cyclization of 2,3-oxidosqualene can generate more than 80 different skeleton types leading to tetra- and pentacyclic compounds via multiple (8-10) asymmetric centres in one single enzymatic step [PMID 14751299]. That clearly indicates the high stereospecificity of the enzyme involved in a series of intermediate reactions which mechanism has been thoroughly investigated [PMID 9746369]. The further decoration of β-amyrin towards the synthesis of soyasaponins involves hydroxylation and glycosylation reactions. In analogy to a series of similar oxidative reactions involved in the biosynthesis of brassinosteroids (brassinosteroid biosynthesis I, brassinosteroid biosynthesis II) the involvement of cytochrome P450 dependent monooxygenases have been expected for the formation of soysaponin [PMID 12644640] [PMID 14751299]. Just recently the characterization of a 24-hydroxylase being able to hydroxylate both β-amyrin to form olean-12-ene-3beta,24-diol and sophoradiol to generate soyasapogenol B has been reported [PMID 16478469]. The other steps of the pathway (C-22-hydroxylation) leading to soyasapogenol and/or relevant intermediates are also anticipated to be carried out by cytochrome P450's. The remaining reaction of the pathway concerns the attachment of glucuronic acid to the sapogenin leading to the formation of soyasapogenol B-3-O-β-glucuronide, the first step in a series of glycosylations that have not yet been experimentally distinguished. The catalyzing enzyme UDP-glucuronic acid:soyasapogenol glucuronosyltransferase (UGASGT) has been isolated from Glycine max and remains so far the only characterized glycosylation enzyme in the saponin biosynthesis [PMID 12172845].

Reactions in order:
1. (3S)-2,3-epoxy-2,3-dihydrosqualene => β-amyrin (EC 5.4.99.39; RXN-7570)
   enzyme: beta-amyrin synthase, encoded by 004531F.G8, 001960F.G2, 005146F.G8, 007202F.G7, 008197F.G4, 006830F.G7, 007202F.G3, 004287F.G10, 000667F.G11, 002773F.G8, 002773F.G11, 002773F.G13, 000667F.G8, 004531F.G11, 001191F.G7, 006830F.G3, 000667F.G19, 002884F.G24, 003184F.G39, 001568F.G5, 001759F.G13, 002884F.G25, 001960F.G1, 002573F.G8, 001960F.G11, 002721F.G11, 002721F.G13, 000667F.G26, 003722F.G2, 003063F.G15, 006830F.G11, 007202F.G6, 002884F.G19, 005146F.G1, 005146F.G3, 001960F.G12, 002721F.G10, 002721F.G12, 000667F.G20, 002773F.G14, 007202F.G4, 001568F.G4, 005230F.G4
2. β-amyrin + a reduced two electron carrier + dioxygen => 24-hydroxy-β-amyrin + an oxidized electron carrier + H2O (EC 1.14.99.43; RXN-8082)
   no enzyme is linked to this step in the database
3. H+ + 24-hydroxy-β-amyrin + NADPH + dioxygen => soyasapogenol B + NADP+ + H2O (EC 1.14.13; RXN-8085)
   no enzyme is linked to this step in the database
4. H+ + β-amyrin + NADPH + dioxygen => sophoradiol + NADP+ + H2O (EC 1.14.13; RXN-8083)
   no enzyme is linked to this step in the database
   follows step 1
5. sophoradiol + a reduced two electron carrier + dioxygen => soyasapogenol B + an oxidized electron carrier + H2O (EC 1.14.99.43; RXN-8084)
   no enzyme is linked to this step in the database
6. UDP-α-D-glucuronate + soyasapogenol B => H+ + UDP + soyasapogenol B-3-O-β-glucuronide (EC 2.4.1.262; RXN-8086)
   no enzyme is linked to this step in the database
   follows step 3
7. UDP-α-D-galactose + soyasapogenol B-3-O-β-glucuronide => H+ + UDP + soyasaponin III (EC 2.4.1.272; RXN-12319)
   enzyme: soyasapogenol B glucuronide galactosyltransferase, encoded by 001400F.G4, 006950F.G14, 001400F.G3
8. UDP-β-L-rhamnose + soyasaponin III => H+ + UDP + soyasaponin I (EC 2.4.1.273; RXN-12320)
   enzyme: soyasaponin III rhamnosyltransferase, encoded by 000791F.G8, 002395F.G1, 007696F.G1, 005900F.G1, 003306F.G4, 010209F.G6, 007330F.G8, 003306F.G7, 001629F.G1, 003683F.G33, 002901F.G29, 002685F.G1, 001139F.G1, 000791F.G23, 001968F.G2, 001198F.G25, 004676F.G6

Genes (63): 004531F.G8, 001960F.G2, 005146F.G8, 007202F.G7, 008197F.G4, 006830F.G7, 007202F.G3, 004287F.G10, 000667F.G11, 002773F.G8, 002773F.G11, 002773F.G13, 000667F.G8, 004531F.G11, 001191F.G7, 006830F.G3, 000667F.G19, 002884F.G24, 003184F.G39, 001568F.G5, 001759F.G13, 002884F.G25, 001960F.G1, 002573F.G8, 001960F.G11, 002721F.G11, 002721F.G13, 000667F.G26, 003722F.G2, 003063F.G15, 006830F.G11, 007202F.G6, 002884F.G19, 005146F.G1, 005146F.G3, 001960F.G12, 002721F.G10, 002721F.G12, 000667F.G20, 002773F.G14, 007202F.G4, 001568F.G4, 005230F.G4, 001400F.G4, 006950F.G14, 001400F.G3, 000791F.G8, 002395F.G1, 007696F.G1, 005900F.G1, 003306F.G4, 010209F.G6, 007330F.G8, 003306F.G7, 001629F.G1, 003683F.G33, 002901F.G29, 002685F.G1, 001139F.G1, 000791F.G23, 001968F.G2, 001198F.G25, 004676F.G6
